Glycine, serine, alanine, and threonine metabolism in Actinoplanes regularis DSM 43151
Subsystem of EMBL GEMs Actinoplanes regularis DSM 43151, a genome-scale metabolic model of Actinoplanes regularis DSM 43151. It holds 4 reactions and 6 genes.
The model file names no subsystems; reactions are grouped by the subsystem or pathway that their identifiers have in BiGG, VMH, KEGG or MetaCyc, so a group may be only a fragment of its pathway.

1. Glycine C acetyltransferase  irreversible, EC 2.3.1.37
   L-2-Amino-3-oxobutanoate + CoA -> Acetyl-CoA + Glycine  (cytosol)
   Genes: WP_089295415.1

2. HSDx, EC 1.1.1.3
   L-Homoserine + NAD+ <-> L-Aspartate 4-semialdehyde + H+ + NADH  (cytosol)
   Genes: WP_089291427.1

3. L-allo-Threonine Aldolase, EC 4.1.2.5
   L-Allo-threonine -> Acetaldehyde + Glycine  (cytosol)
   Genes: WP_089291405.1 or WP_089292351.1 or WP_089292680.1 or WP_089294750.1

4. Threonine aldolase, EC 4.1.2.5
   L-Threonine -> Acetaldehyde + Glycine  (cytosol)
   Genes: WP_089291405.1 or WP_089292351.1 or WP_089292680.1 or WP_089294750.1